Organism: Amycolatopsis camponoti. Proteins placed by automatic annotation (unreviewed entries).

Sub-pathway: NH(3) and pyruvate from L-alanine
Step 1 of 1: alanine dehydrogenase (EC 1.4.1.1). Genes: AA23TX_00726 (A0A6I8LJ68)
  L-alanine + NAD(+) + H2O = pyruvate + NH4(+) + NADH + H(+) [RHEA:18405]

Pathway: L-alanine degradation via dehydrogenase pathway (amino-acid degradation) in Amycolatopsis camponoti.
